One subsystem of Gut microbiome atlas model msp_0192, a genome-scale metabolic model of unclassified Oscillospiraceae (metagenomic species pangenome msp_0192): 12 reactions.
The model file names no subsystems; reactions are grouped by the subsystem or pathway that their identifiers have in BiGG, VMH, KEGG or MetaCyc, so a group may be only a fragment of its pathway.

1. Taurocholate amidohydrolase, EC 3.5.1.24
   H2O + Taurocholate <=> Taurine + Cholate  (cytosol)

2. chenodeoxycholoyltaurine amidohydrolase, EC 3.5.1.24, 3.5.1.74
   H2O + Taurochenodeoxycholate <=> Taurine + Chenodiol  (cytosol)

3. Glycochenodeoxycholate amidohydrolase, EC 3.5.1.24
   H2O + Glycochenodeoxycholate <=> Glycine + Chenodiol  (cytosol)

4. Glycocholate amidohydrolase, EC 3.5.1.24
   H2O + Glycocholate <=> Glycine + Cholate  (cytosol)

5. rxn03286, EC 4.2.1.-
   H2O + 3alpha,7alpha-Dihydroxy-5beta-cholest-24-enoyl-CoA <=> 3alpha,7alpha,24-Trihydroxy-5beta-cholestanoyl-CoA  (cytosol)

6. rxn03287, EC 1.1.1.-
   NADH + H+ + 3alpha,7alpha-Dihydroxy-5beta-24-oxocholestanoyl-CoA => NAD + 3alpha,7alpha,24-Trihydroxy-5beta-cholestanoyl-CoA  (cytosol)

7. rxn03289, EC 1.1.1.-
   NADH + H+ + 3alpha,7alpha,12alpha-Trihydroxy-5beta-24-oxocholestanoyl-CoA => NAD + 3alpha,7alpha,12alpha,24-Tetrahydroxy-5beta-cholestanoyl-CoA  (cytosol)

8. (24R,25R)-3alpha,7alpha,12alpha,24-tetrahydroxy-5beta-cholestanoyl-, EC 4.2.1.107, 4.2.1.-
   3alpha,7alpha,12alpha,24-Tetrahydroxy-5beta-cholestanoyl-CoA <=> H2O + 3alpha,7alpha,12alpha-Trihydroxy-5beta-cholest-24-enoyl-CoA  (cytosol)

9. 3alpha,7alpha-Dihydroxy-5beta-cholestane:NAD+ oxidoreductase, EC 1.1.1.50, 1.1.1.53
   NADH + H+ + 7alpha-Hydroxy-5beta-cholestan-3-one => NAD + 5beta-Cholestane-3alpha,7alpha-diol  (cytosol)

10. 3alpha,7alpha-Dihydroxy-5beta-cholestane:NADP+ oxidoreductase, EC 1.1.1.50, 1.1.1.53
   NADPH + H+ + 7alpha-Hydroxy-5beta-cholestan-3-one => NADP + 5beta-Cholestane-3alpha,7alpha-diol  (cytosol)

11. 3alpha,7alpha,12alpha-Trihydroxy-5beta-cholestane:NAD+, EC 1.1.1.50, 1.1.1.53
   NADH + H+ + 7alpha,12alpha-Dihydroxy-5beta-cholestan-3-one => NAD + 3alpha,7alpha,12alpha-Trihydroxycoprostane  (cytosol)

12. 3alpha,7alpha,12alpha-Trihydroxy-5beta-cholestane:NADP+, EC 1.1.1.50, 1.1.1.53
   NADPH + H+ + 7alpha,12alpha-Dihydroxy-5beta-cholestan-3-one => NADP + 3alpha,7alpha,12alpha-Trihydroxycoprostane  (cytosol)

Subsystem: Primary bile acid biosynthesis